MapMan bin: Cytoskeleton organisation > microtubular network > microtubule Tubulin heterodimer formation > Augmin gamma-Tubulin Ring Complex recruiting complex
Species: Pisum sativum
Database: MapMan bin assignment (PLAZA 5.0)
Identifier: 20.1.2.2
Parent bin: Cytoskeleton organisation > microtubular network > microtubule Tubulin heterodimer formation
Child terms with annotated genes: Cytoskeleton organisation > microtubular network > microtubule Tubulin heterodimer formation > Augmin gamma-Tubulin Ring Complex recruiting complex > component AUG1 (1); Cytoskeleton organisation > microtubular network > microtubule Tubulin heterodimer formation > Augmin gamma-Tubulin Ring Complex recruiting complex > accessory component GIP1 (1); Cytoskeleton organisation > microtubular network > microtubule Tubulin heterodimer formation > Augmin gamma-Tubulin Ring Complex recruiting complex > component AUG2 (2); Cytoskeleton organisation > microtubular network > microtubule Tubulin heterodimer formation > Augmin gamma-Tubulin Ring Complex recruiting complex > component AUG3 (1); Cytoskeleton organisation > microtubular network > microtubule Tubulin heterodimer formation > Augmin gamma-Tubulin Ring Complex recruiting complex > component AUG4 (1); Cytoskeleton organisation > microtubular network > microtubule Tubulin heterodimer formation > Augmin gamma-Tubulin Ring Complex recruiting complex > component AUG5 (1); Cytoskeleton organisation > microtubular network > microtubule Tubulin heterodimer formation > Augmin gamma-Tubulin Ring Complex recruiting complex > component AUG6 (1); Cytoskeleton organisation > microtubular network > microtubule Tubulin heterodimer formation > Augmin gamma-Tubulin Ring Complex recruiting complex > component AUG7 (1); Cytoskeleton organisation > microtubular network > microtubule Tubulin heterodimer formation > Augmin gamma-Tubulin Ring Complex recruiting complex > component AUG8 (1); Cytoskeleton organisation > microtubular network > microtubule Tubulin heterodimer formation > Augmin gamma-Tubulin Ring Complex recruiting complex > accessory component EDE1 (1)

Cytoskeleton organisation > microtubular network > microtubule Tubulin heterodimer formation > Augmin gamma-Tubulin Ring Complex recruiting complex > component AUG1 (1):
Psat5g112680

Cytoskeleton organisation > microtubular network > microtubule Tubulin heterodimer formation > Augmin gamma-Tubulin Ring Complex recruiting complex > accessory component GIP1 (1):
- Psat0s1206g0080

Cytoskeleton organisation > microtubular network > microtubule Tubulin heterodimer formation > Augmin gamma-Tubulin Ring Complex recruiting complex > component AUG2 (2):
Psat6g203400, Psat7g206840

Cytoskeleton organisation > microtubular network > microtubule Tubulin heterodimer formation > Augmin gamma-Tubulin Ring Complex recruiting complex > component AUG3 (1):
- Psat6g025280

Cytoskeleton organisation > microtubular network > microtubule Tubulin heterodimer formation > Augmin gamma-Tubulin Ring Complex recruiting complex > component AUG4 (1):
- Psat5g178680

Cytoskeleton organisation > microtubular network > microtubule Tubulin heterodimer formation > Augmin gamma-Tubulin Ring Complex recruiting complex > component AUG5 (1):
- Psat3g203280

Cytoskeleton organisation > microtubular network > microtubule Tubulin heterodimer formation > Augmin gamma-Tubulin Ring Complex recruiting complex > component AUG6 (1):
Psat1g082400

Cytoskeleton organisation > microtubular network > microtubule Tubulin heterodimer formation > Augmin gamma-Tubulin Ring Complex recruiting complex > component AUG7 (1):
Psat0s3493g0040

Cytoskeleton organisation > microtubular network > microtubule Tubulin heterodimer formation > Augmin gamma-Tubulin Ring Complex recruiting complex > component AUG8 (1):
Psat7g006320

Cytoskeleton organisation > microtubular network > microtubule Tubulin heterodimer formation > Augmin gamma-Tubulin Ring Complex recruiting complex > accessory component EDE1 (1):
- Psat1g170840
